tetrapyrrole biosynthesis I (from glutamate)

Organism: Chromochloris zofingiensis
Source: CzofingiensisCyc enzyme list, placed on PMN pathways by enzyme name (computationally predicted pathway/genome database)

Identifier: PWY-5188
Pathway class: Tetrapyrrole Biosynthesis
Part of: superpathay of heme b biosynthesis from glutamate
Linked pathways: uroporphyrinogen-III -> heme b biosynthesis II (oxygen-independent) -> siroheme biosynthesis
Evidence in the reference record: experimental

Summary (from the reference record of this pathway):
Tetrapyrroles are compounds whose molecules have four rings of the pyrrole type, generally linked together by single-atom bridges between the alpha positions of the five-membered pyrrole rings. Tetrapyrroles function as a metal-binding cofactor in many important enzymes, proteins and pigments, such as heme, chlorophyll, cobalamine (vitamin B12), siroheme, and cofator F430. The biosynthesis of all of these cofactors start in a similar manner, with the production of the intermediate uroporphyrinogen-III. This intermediate is an important branch point: its methylation directs it toward siroheme, cobalamin or cofactor F430 synthesis, while decarboxylation directs it toward the synthesis of heme and chlorophyll [PMID 14633982]. The tetrapyrrole biosynthetic pathway shown here, which starts with glutamate, is found in plants, many bacteria (including Escherichia coli), and the archaea. The bisynthetic pathway proceed proceed through the important intermediate uroporphyrinogen-III, which is a major branch point that leads to biosynthesis of different tetrapyrrole compounds.

Steps:
1. a tRNAglu + L-glutamate + ATP => an L-glutamyl-[tRNAGlu] + diphosphate + AMP (EC 6.1.1.17; GLURS-RXN)
   no enzyme is linked to this step in the database
2. an L-glutamyl-[tRNAGlu] + NADPH + H+ => (S)-4-amino-5-oxopentanoate + NADP+ + a tRNAglu (EC 1.2.1.70; GLUTRNAREDUCT-RXN)
   enzyme: glutamyl-tRNA reductase, encoded by Cz03g02090
3. (S)-4-amino-5-oxopentanoate => 5-aminolevulinate (EC 5.4.3.8; GSAAMINOTRANS-RXN)
   enzyme: glutamate-1-semialdehyde aminotransferase, encoded by Cz11g23070
4. 2 5-aminolevulinate => H+ + 2 H2O + porphobilinogen (EC 4.2.1.24; PORPHOBILSYNTH-RXN)
   enzyme: porphobilinogen synthase, encoded by Cz09g03180
5. 4 porphobilinogen + H2O => preuroporphyrinogen + 4 ammonium (EC 2.5.1.61; OHMETHYLBILANESYN-RXN)
   enzyme: hydroxymethylbilane synthase, encoded by Cz03g22200, Cz04g12200
6. preuroporphyrinogen => uroporphyrinogen-III + H2O (EC 4.2.1.75; UROGENIIISYN-RXN)
   enzyme: uroporphyrinogen-III synthase, encoded by Cz14g24240

Genes (6): Cz03g02090, Cz11g23070, Cz09g03180, Cz03g22200, Cz04g12200, Cz14g24240
